MapMan bin: Protein biosynthesis > ribosome biogenesis > rRNA biosynthesis > post-transcriptional rRNA modification > methylation
Species: Lolium perenne
Database: MapMan bin assignment (PLAZA 5.0)
Identifier: 17.1.1.2.1
Parent bin: Protein biosynthesis > ribosome biogenesis > rRNA biosynthesis > post-transcriptional rRNA modification
Child terms with annotated genes: Protein biosynthesis > ribosome biogenesis > rRNA biosynthesis > post-transcriptional rRNA modification > methylation > rRNA adenosine dimethylase (DIM1A) (1); Protein biosynthesis > ribosome biogenesis > rRNA biosynthesis > post-transcriptional rRNA modification > methylation > rRNA adenosine dimethylase (DIM1B) (1); Protein biosynthesis > ribosome biogenesis > rRNA biosynthesis > post-transcriptional rRNA modification > methylation > rRNA adenosine dimethylase (PFC) (1); Protein biosynthesis > ribosome biogenesis > rRNA biosynthesis > post-transcriptional rRNA modification > methylation > rRNA guanosine methyltransferase (RID2/Bud23/WBSCR22) (4); Protein biosynthesis > ribosome biogenesis > rRNA biosynthesis > post-transcriptional rRNA modification > methylation > C/D small nucleolar ribonucleoprotein (snoRNP) rRNA methylation complex (8)

Protein biosynthesis > ribosome biogenesis > rRNA biosynthesis > post-transcriptional rRNA modification > methylation > rRNA adenosine dimethylase (DIM1A) (1):
- V3.Lp_chr7_0.1G8322

Protein biosynthesis > ribosome biogenesis > rRNA biosynthesis > post-transcriptional rRNA modification > methylation > rRNA adenosine dimethylase (DIM1B) (1):
V3.Lp_chr2_0G8012

Protein biosynthesis > ribosome biogenesis > rRNA biosynthesis > post-transcriptional rRNA modification > methylation > rRNA adenosine dimethylase (PFC) (1):
V3.Lp_chr6_0G1502

Protein biosynthesis > ribosome biogenesis > rRNA biosynthesis > post-transcriptional rRNA modification > methylation > rRNA guanosine methyltransferase (RID2/Bud23/WBSCR22) (4):
- V3.Lp_chr2_0G9574
- V3.Lp_chr5_0G9288
- V3.Lp_chr5_0G9294
- V3.Lp_chr6_0G20204

Protein biosynthesis > ribosome biogenesis > rRNA biosynthesis > post-transcriptional rRNA modification > methylation > C/D small nucleolar ribonucleoprotein (snoRNP) rRNA methylation complex (8):
- V3.Lp_chr2_0G2410
- V3.Lp_chr2_0G2620
- V3.Lp_chr3_0G17624
- V3.Lp_chr4_0G10392
- V3.Lp_chr4_0G20408
- V3.Lp_chr4_0G23578
- V3.Lp_chr6_0G19148
- V3.Lp_scaffold_1003G4
